A KEGG organism pathway
Organism: Streptomyces dangxiongensis (Prokaryotes > Bacteria > Actinomycetota > Streptomyces)
Projected from a reference pathway through KEGG orthologs, so not all of it need apply to this organism.

[Reactions]
  Anthranilate => Anthraniloyl-CoA. ATP + Anthranilate + CoA <=> AMP + Diphosphate + Anthraniloyl-CoA (R00982, EC 6.2.1.32). Catalysed by 2-aminobenzoate-CoA ligase: D9753_08220.
  Anthraniloyl-CoA => 2-Amino-5-oxocyclohex-1-enecarbonyl-CoA. Anthraniloyl-CoA + Oxygen + 2 NADH + 2 H+ <=> 2-Amino-5-oxocyclohex-1-enecarbonyl-CoA + H2O + 2 NAD+ (R03998, EC 1.14.13.40). Catalysed by anthraniloyl-CoA monooxygenase: D9753_08230.
  Anthraniloyl-CoA => 2-Amino-5-oxocyclohex-1-enecarbonyl-CoA. Anthraniloyl-CoA + Oxygen + 2 NADPH + 2 H+ <=> 2-Amino-5-oxocyclohex-1-enecarbonyl-CoA + H2O + 2 NADP+ (R03999, EC 1.14.13.40). Catalysed by anthraniloyl-CoA monooxygenase: D9753_08230.
  Benzoyl phosphate => Benzoate. Benzoyl phosphate + H2O <=> Benzoate + Orthophosphate (R01421, EC 3.6.1.7). Catalysed by acylphosphatase: D9753_10110.
  Parathion => Paraoxon. Parathion + [Reduced NADPH---hemoprotein reductase] + Oxygen <=> Paraoxon + [Oxidized NADPH---hemoprotein reductase] + Sulfur + H2O (R05259, EC 1.14.14.1). Catalysed by cytochrome P450 / NADPH-cytochrome P450 reductase: D9753_01070.
  Phenol => 4-Hydroxybenzoate. 4-Hydroxybenzoate <=> Phenol + CO2 (R01238, EC 4.1.1.61). Catalysed by flavin prenyltransferase: D9753_14985.
  Crotonoyl-CoA => (S)-3-Hydroxybutanoyl-CoA. (S)-3-Hydroxybutanoyl-CoA <=> Crotonoyl-CoA + H2O (R03026, EC 4.2.1.17). Catalysed by enoyl-CoA hydratase: D9753_10745.
  Benzamide => Benzoate. Benzamide + H2O <=> Benzoate + Ammonia (R05590, EC 3.5.1.4). Catalysed by amidase: D9753_03650.

This pathway is Aminobenzoate degradation - Streptomyces dangxiongensis.
KEGG pathway sdd00627
Class: Metabolism > Xenobiotics biodegradation and metabolism
